One subsystem of Vibrio_splendidus_S52_bc47__testmultiplegenomes_RAST_fbamodel_SEED_model (TheMEMOLab/SalmonMicrobialGenomeAtlas_SMGA), a genome-scale metabolic model of Vibrio splendidus: 18 reactions and 20 genes.
The model file names no subsystems; reactions are grouped by the subsystem or pathway that their identifiers have in BiGG, VMH, KEGG or MetaCyc, so a group may be only a fragment of its pathway.

1. L-Tyrosine:2-oxoglutarate aminotransferase, EC 2.6.1.1, 2.6.1.5, 2.6.1.57
   2-Oxoglutarate + L-Tyrosine <=> L-Glutamate + p-hydroxyphenylpyruvate  (cytosol_0)
   Genes: (Vibrio_splendidus_S52_bc47__testmultiplegenomes.RAST.CDS.4243 or Vibrio_splendidus_S52_bc47__testmultiplegenomes.RAST.CDS.3501 or Vibrio_splendidus_S52_bc47__testmultiplegenomes.RAST.CDS.2957) or (Vibrio_splendidus_S52_bc47__testmultiplegenomes.RAST.CDS.2209 or Vibrio_splendidus_S52_bc47__testmultiplegenomes.RAST.CDS.3096)

2. 4 Hydroxyphenylpyruvate oxygen oxidoreductase hydroxylating decarboxylating, EC 1.13.11.27
   O2 + p-hydroxyphenylpyruvate => CO2 + Homogentisate  (cytosol_0)
   Genes: Vibrio_splendidus_S52_bc47__testmultiplegenomes.RAST.CDS.4287

3. chorismate pyruvate-lyase (4-hydroxybenzoate-forming), EC 4.1.3.40
   Chorismate => Pyruvate + 4-Hydroxybenzoate  (cytosol_0)
   Genes: Vibrio_splendidus_S52_bc47__testmultiplegenomes.RAST.CDS.1184

4. solanesyl-diphosphate:4-hydroxybenzoate nonaprenyltransferase, EC 2.5.1.39
   4-Hydroxybenzoate + Solanesyl diphosphate => PPi + H+ + Nonaprenyl-4-hydroxybenzoate  (cytosol_0)
   Genes: Vibrio_splendidus_S52_bc47__testmultiplegenomes.RAST.CDS.1185

5. all trans octaprenyl diphosphate 4 hydroxybenzoate 3 octaprenyltransferase, EC 2.5.1.-, 2.5.1.39
   4-Hydroxybenzoate + Farnesylfarnesylgeraniol => PPi + H+ + 3-Octaprenyl-4-hydroxybenzoate  (cytosol_0)
   Genes: Vibrio_splendidus_S52_bc47__testmultiplegenomes.RAST.CDS.1185

6. 3 octaprenyl 4 hydroxybenzoate carboxy lyase, EC 4.1.1.-
   H+ + 3-Octaprenyl-4-hydroxybenzoate => CO2 + 2-Octaprenylphenol  (cytosol_0)
   Genes: Vibrio_splendidus_S52_bc47__testmultiplegenomes.RAST.CDS.1140

7. rxn03394, EC 1.14.13.-
   NADPH + O2 + H+ + 2-Octaprenylphenol => H2O + NADP + 2-Octaprenyl-6-hydroxyphenol  (cytosol_0)
   Genes: Vibrio_splendidus_S52_bc47__testmultiplegenomes.RAST.CDS.1514

8. S adenosyl L methionine 3 all trans octaprenylbenzene 1 2 diol 2 O methyltransferase, EC 2.1.1.222
   S-Adenosyl-L-methionine + 2-Octaprenyl-6-hydroxyphenol <=> S-Adenosyl-homocysteine + H+ + 2-Octaprenyl-6-methoxyphenol  (cytosol_0)
   Genes: Vibrio_splendidus_S52_bc47__testmultiplegenomes.RAST.CDS.2252 or Vibrio_splendidus_S52_bc47__testmultiplegenomes.RAST.CDS.2252

9. 3-demethylubiquinone-9 3-o-methyltransferase, EC 2.1.1.64
   S-Adenosyl-L-methionine + 2-Octaprenyl-3-methyl-5-hydroxy-6-methoxy-1,4-benzoquinone <=> S-Adenosyl-homocysteine + H+ + Ubiquinone-8  (cytosol_0)
   Genes: Vibrio_splendidus_S52_bc47__testmultiplegenomes.RAST.CDS.2252 or Vibrio_splendidus_S52_bc47__testmultiplegenomes.RAST.CDS.2252

10. rxn03396, EC 1.14.13.-
   NADPH + O2 + 2-Octaprenyl-6-methoxyphenol => H2O + NADP + H+ + 2-Octaprenyl-6-methoxy-1,4-benzoquinone  (cytosol_0)
   Genes: Vibrio_splendidus_S52_bc47__testmultiplegenomes.RAST.CDS.1513

11. rxn03397_c0, EC 2.1.1.201
   S-Adenosyl-L-methionine + 2-Octaprenyl-6-methoxy-1,4-benzoquinone => S-Adenosyl-homocysteine + H+ + 2-Octaprenyl-3-methyl-6-methoxy-1,4-benzoquinone  (cytosol_0)
   Genes: Vibrio_splendidus_S52_bc47__testmultiplegenomes.RAST.CDS.988

12. 2 Octaprenyl 3 methyl 6 methoxy 1 4 benzoquinone NADPH2 oxygen oxidoreductase, EC 1.14.13.-
   NADPH + O2 + H+ + 2-Octaprenyl-3-methyl-6-methoxy-1,4-benzoquinone => H2O + NADP + 2-Octaprenyl-3-methyl-5-hydroxy-6-methoxy-1,4-benzoquinone  (cytosol_0)
   Genes: Vibrio_splendidus_S52_bc47__testmultiplegenomes.RAST.CDS.316

13. Chorismate hydroxymutase, EC 5.4.4.2, 5.4.99.6
   Chorismate <=> Isochorismate  (cytosol_0)
   Genes: Vibrio_splendidus_S52_bc47__testmultiplegenomes.RAST.CDS.151 or Vibrio_splendidus_S52_bc47__testmultiplegenomes.RAST.CDS.151

14. 2 succinyl 5 enolpyruvyl 6 hydroxy 3 cyclohexene 1 carboxylate synthase, EC 2.2.1.9
   2-Oxoglutarate + H+ + Isochorismate => CO2 + 2-Succinyl-5-enolpyruvyl-6-hydroxy-3-cyclohexene-1-carboxylate  (cytosol_0)
   Genes: Vibrio_splendidus_S52_bc47__testmultiplegenomes.RAST.CDS.150

15. 2-succinyl-6-hydroxy-2,4-cyclohexadiene-1-carboxylate synthase, EC 4.2.99.20
   2-Succinyl-5-enolpyruvyl-6-hydroxy-3-cyclohexene-1-carboxylate => Pyruvate + SHCHC  (cytosol_0)
   Genes: Vibrio_splendidus_S52_bc47__testmultiplegenomes.RAST.CDS.149

16. 1R 6R 6 hydroxy 2 succinylcyclohexa 2 4 diene 1 carboxylate hydrolyase 2 succinylbenzoate forming, EC 4.2.1.113
   SHCHC => H2O + Succinylbenzoate  (cytosol_0)
   Genes: Vibrio_splendidus_S52_bc47__testmultiplegenomes.RAST.CDS.147

17. O-Succinylbenzoate:CoA ligase (AMP-forming), EC 6.2.1.26
   ATP + CoA + Succinylbenzoate => PPi + AMP + H+ + Succinylbenzoyl-CoA  (cytosol_0)
   Genes: Vibrio_splendidus_S52_bc47__testmultiplegenomes.RAST.CDS.146

18. 4 2 carboxyphenyl 4 oxobutanoyl CoA dehydratase cyclizing, EC 4.1.3.36
   H+ + Succinylbenzoyl-CoA => H2O + 1,4-Dihydroxy-2-naphthoyl-CoA  (cytosol_0)
   Genes: Vibrio_splendidus_S52_bc47__testmultiplegenomes.RAST.CDS.148

Genes: Vibrio_splendidus_S52_bc47__testmultiplegenomes.RAST.CDS.2252, Vibrio_splendidus_S52_bc47__testmultiplegenomes.RAST.CDS.1185, Vibrio_splendidus_S52_bc47__testmultiplegenomes.RAST.CDS.988, Vibrio_splendidus_S52_bc47__testmultiplegenomes.RAST.CDS.149, Vibrio_splendidus_S52_bc47__testmultiplegenomes.RAST.CDS.4243, Vibrio_splendidus_S52_bc47__testmultiplegenomes.RAST.CDS.3501, Vibrio_splendidus_S52_bc47__testmultiplegenomes.RAST.CDS.2957, Vibrio_splendidus_S52_bc47__testmultiplegenomes.RAST.CDS.2209, Vibrio_splendidus_S52_bc47__testmultiplegenomes.RAST.CDS.3096, Vibrio_splendidus_S52_bc47__testmultiplegenomes.RAST.CDS.1184, Vibrio_splendidus_S52_bc47__testmultiplegenomes.RAST.CDS.316, Vibrio_splendidus_S52_bc47__testmultiplegenomes.RAST.CDS.4287, Vibrio_splendidus_S52_bc47__testmultiplegenomes.RAST.CDS.1140, Vibrio_splendidus_S52_bc47__testmultiplegenomes.RAST.CDS.150, Vibrio_splendidus_S52_bc47__testmultiplegenomes.RAST.CDS.148, Vibrio_splendidus_S52_bc47__testmultiplegenomes.RAST.CDS.1514, Vibrio_splendidus_S52_bc47__testmultiplegenomes.RAST.CDS.146, Vibrio_splendidus_S52_bc47__testmultiplegenomes.RAST.CDS.151, Vibrio_splendidus_S52_bc47__testmultiplegenomes.RAST.CDS.147, Vibrio_splendidus_S52_bc47__testmultiplegenomes.RAST.CDS.1513

Subsystem: Ubiquinone and other terpenoid-quinone biosynthesis